Organism: Gossypium hirsutum
Source: MapMan bin assignment (PLAZA 5.0)

Genes assigned to this bin (4):
Gohir.A08G007700 Gohir.A09G104900 Gohir.D08G017800 Gohir.D09G101600

MapMan bin: Protein homeostasis > ubiquitin-proteasome system > membrane-associated protein degradation > ER-associated protein degradation (ERAD) > HRD1 E3 ubiquitin ligase complex > E3 ubiquitin ligase component HRD1
Identifier: 19.2.4.2.1.1
Parent bin: Protein homeostasis > ubiquitin-proteasome system > membrane-associated protein degradation > ER-associated protein degradation (ERAD) > HRD1 E3 ubiquitin ligase complex
